oxygenic photosynthesis

Organism: Spirodela polyrhiza
Source: SpirodelaCyc enzyme list, placed on PMN pathways by enzyme name (computationally predicted pathway/genome database)

Steps:
[photosynthesis light reactions]
1. hν [cytosol] + 2 plastoquinone + 4 H+ [out] + 2 H2O [in] => 2 plastoquinol + 4 H+ [in] + dioxygen [in] (EC 1.10.3.9; PSII-RXN)
   enzyme: photosystem II, encoded by SPIPO29G0004300, SPIPO0G0140600, SPIPO4G0025100, SPIPO0G0110400, SPIPO23G0021100, SPIPO20G0011500, SPIPO4G0001300, SPIPO2G0058500, SPIPO13G0010400, SPIPO10G0017000, SPIPO21G0012100, SPIPO28G0005800, SPIPO6G0007800, SPIPO6G0071000, SPIPO6G0028700, SPIPO1G0011700, SPIPO9G0001000, SPIPO11G0005500, SPIPO11G0048600, SPIPO11G0058300, SPIPO4G0093200
2. a plastoquinol + 2 oxidized plastocyanin [in] + 2 H+ [out] => a plastoquinone + 4 H+ [in] + 2 reduced plastocyanin [in] (EC 7.1.1.6; PLASTOQUINOL--PLASTOCYANIN-REDUCTASE-RXN)
   enzyme: plastoquinol-plastocyanin reductase, encoded by SPIPO0G0109700, SPIPO0G0066500, SPIPO0G0140500
3. hν [cytosol] + a reduced plastocyanin [in] + an oxidized ferredoxin [iron-sulfur] cluster [out] => an oxidized plastocyanin [in] + a reduced ferredoxin [iron-sulfur] cluster [out] (EC 1.97.1.12; RXN-15479)
   enzyme: photosystem I, encoded by SPIPO4G0095100, SPIPO4G0097100, SPIPO0G0152800, SPIPO13G0051600, SPIPO8G0021700, SPIPO8G0020200, SPIPO8G0026800, SPIPO10G0029800, SPIPO9G0036800, SPIPO0G0041700
4. NADP+ [out] + H+ [out] + 2 reduced ferredoxin [iron-sulfur] cluster [out] <=> 2 oxidized ferredoxin [iron-sulfur] cluster [out] + NADPH [out] (EC 1.18.1.2; 1.18.1.2-RXN)
   enzyme: ferredoxin-NADP+ reductase, encoded by SPIPO7G0036300, SPIPO26G0012400, SPIPO29G0019000
[Calvin-Benson-Bassham cycle]
5. glycerone phosphate + D-glyceraldehyde 3-phosphate <=> β-D-fructofuranose 1,6-bisphosphate (EC 4.1.2.13; F16ALDOLASE-RXN)
   enzyme: fructose-bisphosphate aldolase, encoded by SPIPO14G0038700, SPIPO0G0009000, SPIPO4G0075500, SPIPO10G0033400, SPIPO6G0009900, SPIPO27G0016700, SPIPO9G0033600, SPIPO17G0014100
   follows step 13
6. β-D-fructofuranose 1,6-bisphosphate + H2O => β-D-fructofuranose 6-phosphate + phosphate (EC 3.1.3.11; F16BDEPHOS-RXN; location: periplasm (sensu Gram-negative Bacteria), cytosol)
   enzyme: fructose-1,6-bisphosphatase, encoded by SPIPO0G0024700, SPIPO4G0110100, SPIPO22G0041900, SPIPO3G0048100, SPIPO9G0039600
7. β-D-fructofuranose 6-phosphate + D-glyceraldehyde 3-phosphate <=> D-erythrose 4-phosphate + D-xylulose 5-phosphate (EC 2.2.1.1; 2TRANSKETO-RXN)
   enzyme: transketolase, encoded by SPIPO1G0088800, SPIPO0G0117900
8. D-xylulose 5-phosphate <=> D-ribulose 5-phosphate (EC 5.1.3.1; RIBULP3EPIM-RXN)
   enzyme: ribulose-phosphate 3-epimerase, encoded by SPIPO25G0001700, SPIPO9G0062700
   follows step 16
9. D-ribulose 5-phosphate + ATP => H+ + D-ribulose-1,5-bisphosphate + ADP (EC 2.7.1.19; PHOSPHORIBULOKINASE-RXN)
   enzyme: phosphoribulokinase, encoded by SPIPO30G0006100
   follows step 17
10. D-ribulose-1,5-bisphosphate + CO2 + H2O => 2 3-phospho-D-glycerate + 2 H+ (EC 4.1.1.39; RIBULOSE-BISPHOSPHATE-CARBOXYLASE-RXN)
   enzyme: ribulose bisphosphate carboxylase, encoded by SPIPO14G0042700, SPIPO10G0010300, SPIPO19G0027700, SPIPO30G0009500, SPIPO0G0168300
11. 3-phospho-D-glycerate + ATP <=> 3-phospho-D-glyceroyl phosphate + ADP (EC 2.7.2.3; PHOSGLYPHOS-RXN)
   enzyme: phosphoglycerate kinase, encoded by SPIPO13G0052100, SPIPO13G0052200, SPIPO1G0026300
12. 3-phospho-D-glyceroyl phosphate + NADPH + H+ => D-glyceraldehyde 3-phosphate + phosphate + NADP+ (EC 1.2.1.13; 1.2.1.13-RXN)
   enzyme: glyceraldehyde-3-phosphate dehydrogenase, encoded by SPIPO4G0029300, SPIPO0G0086000, SPIPO20G0003600, SPIPO4G0028200, SPIPO13G0053800, SPIPO1G0054300, SPIPO7G0066600
13. D-glyceraldehyde 3-phosphate <=> glycerone phosphate (EC 5.3.1.1; TRIOSEPISOMERIZATION-RXN)
   enzyme: triose-phosphate isomerase, encoded by SPIPO22G0037600, SPIPO11G0043100
14. D-sedoheptulose 1,7-bisphosphate <=> glycerone phosphate + D-erythrose 4-phosphate (EC 4.1.2.13; SEDOBISALDOL-RXN)
   no enzyme is linked to this step in the database
15. H2O + D-sedoheptulose 1,7-bisphosphate => D-sedoheptulose 7-phosphate + phosphate (EC 3.1.3.37; SEDOHEPTULOSE-BISPHOSPHATASE-RXN)
   enzyme: sedoheptulose bisphosphatase, encoded by SPIPO23G0006200
16. D-sedoheptulose 7-phosphate + D-glyceraldehyde 3-phosphate <=> D-ribose 5-phosphate + D-xylulose 5-phosphate (EC 2.2.1.1; 1TRANSKETO-RXN)
   enzyme: transketolase, encoded by SPIPO1G0088800, SPIPO0G0117900
17. D-ribose 5-phosphate <=> D-ribulose 5-phosphate (EC 5.3.1.6; RIB5PISOM-RXN)
   enzyme: ribose-5-phosphate isomerase, encoded by SPIPO32G0005900, SPIPO3G0090700

Genes (75): SPIPO29G0004300, SPIPO0G0140600, SPIPO4G0025100, SPIPO0G0110400, SPIPO23G0021100, SPIPO20G0011500, SPIPO4G0001300, SPIPO2G0058500, SPIPO13G0010400, SPIPO10G0017000, SPIPO21G0012100, SPIPO28G0005800, SPIPO6G0007800, SPIPO6G0071000, SPIPO6G0028700, SPIPO1G0011700, SPIPO9G0001000, SPIPO11G0005500, SPIPO11G0048600, SPIPO11G0058300, SPIPO4G0093200, SPIPO0G0109700, SPIPO0G0066500, SPIPO0G0140500, SPIPO4G0095100, SPIPO4G0097100, SPIPO0G0152800, SPIPO13G0051600, SPIPO8G0021700, SPIPO8G0020200, SPIPO8G0026800, SPIPO10G0029800, SPIPO9G0036800, SPIPO0G0041700, SPIPO7G0036300, SPIPO26G0012400, SPIPO29G0019000, SPIPO14G0038700, SPIPO0G0009000, SPIPO4G0075500, SPIPO10G0033400, SPIPO6G0009900, SPIPO27G0016700, SPIPO9G0033600, SPIPO17G0014100, SPIPO0G0024700, SPIPO4G0110100, SPIPO22G0041900, SPIPO3G0048100, SPIPO9G0039600, SPIPO1G0088800, SPIPO0G0117900, SPIPO25G0001700, SPIPO9G0062700, SPIPO30G0006100, SPIPO14G0042700, SPIPO10G0010300, SPIPO19G0027700, SPIPO30G0009500, SPIPO0G0168300, SPIPO13G0052100, SPIPO13G0052200, SPIPO1G0026300, SPIPO4G0029300, SPIPO0G0086000, SPIPO20G0003600, SPIPO4G0028200, SPIPO13G0053800, SPIPO1G0054300, SPIPO7G0066600, SPIPO22G0037600, SPIPO11G0043100, SPIPO23G0006200, SPIPO32G0005900, SPIPO3G0090700

Identifier: PHOTOALL-PWY
Synonyms: C3 photosynthesis
Pathway class: Photosynthesis
Sub-pathways: Calvin-Benson-Bassham cycle; photosynthesis light reactions
Linked pathways: CO2 -> CO2 input
Expected taxonomic range: Glaucocystophyceae; Haptophyceae; Rhizaria; stramenopiles; Cryptophyta; Euglenozoa; Rhodophyta; Cyanobacteriota; Viridiplantae

Summary (from the reference record of this pathway):
Photosynthesis is a process in which energy from sunlight is harvested and used to fix CO2 into carbohydrates. Photosynthesis occurrs in bacteria, algae, phytoplankton and higher plants. During photosynthesis the solar energy is trapped by light-harvesting complexes, and used to split a donor molecule, generating high potential electrons that are channeled to NADP+, forming NADPH, which can be used to reduce CO2.

In oxygenic photosynthesis the donor molecule is water, resulting in the release of molecular dioxygen. Some bacteria perform anoxygenic photosynthesis, in which different donor molecules are used for production of high potential electrons. An example are phototrophic sufur bacteria, which use sulfide, releasing molecular sulfur as a by-product.

Photosynthesis is divided into two general subprocesses: the "light reactions" and the "dark reactions". The light reactions comprise the trapping of sunlight, the production of NADPH and ATP, and the release of molecular dioxygen (see photosynthesis light reactions).

The dark reactions, better known as the Calvin-Benson-Bassham cycle, comprise of the use of NADPH and ATP to fix CO2 and produce carbohydrates.
